# Atp11b
Organism: Mus musculus (translated from human by orthology)
Identifier: Q6DFW5
Protein name: Phospholipid-transporting ATPase IF

Regulation collected from pathway and interaction resources:
- Ar (Androgen receptor) regulates transcription of Atp11b [HTRIdb; PMID 20610535]
- Foxp3 (Forkhead box protein P3) regulates transcription of Atp11b [HTRIdb; PMID 20554955]